Amino acid biosynthesis

Organism: Fragaria vesca
Source: Plant Reactome R-FVE-5655122; GO: amino acid biosynthetic process (GO:0008652)

Inferred computationally, by protein orthology, from the curated rice pathway; names of forms and residue numbers follow that pathway's proteins.

Part of: Amino acid metabolism
Sub-pathways:
- Alanine biosynthesis III
- Beta-alanine biosynthesis I
- Beta-alanine biosynthesis II
- Beta-alanine biosynthesis III
- Beta-alanine betaine biosynthesis
- Arginine biosynthesis
- Arginine biosynthesis II (acetyl cycle)
- Arginine degradation
- Asparagine biosynthesis
- Asparagine biosynthesis III
- Aspartate biosynthesis I
- Canavanine biosynthesis
- Citrulline biosynthesis
- Cysteine biosynthesis I
- Glutamate biosynthesis I
- Glutamate biosynthesis IV
- Glutamate biosynthesis V
- Glutamine biosynthesis I
- Glycine biosynthesis I
- Histidine biosynthesis I
- Homocysteine biosynthesis
- Homoserine biosynthesis
- Isoleucine biosynthesis from threonine
- Leucine biosynthesis
- Lysine biosynthesis I
- Lysine biosynthesis II
- Lysine biosynthesis VI
- Methionine biosynthesis II
- Ornithine biosynthesis
- Phenylalanine biosynthesis I
- Tryptophan biosynthesis
- Proline biosynthesis I
- Proline biosynthesis V (from arginine)
- Threonine biosynthesis from homoserine
- Valine biosynthesis
- Chorismate biosynthesis
- Glycine betaine biosynthesis III

Members (sub-pathways included) (147): mrna00427.1-v1.0-hybrid, mrna00821.1-v1.0-hybrid, mrna00960.1-v1.0-hybrid, mrna01181.1-v1.0-hybrid, mrna01367.1-v1.0-hybrid, mrna01389.1-v1.0-hybrid, mrna02361.1-v1.0-hybrid, mrna02644.1-v1.0-hybrid, mrna02645.1-v1.0-hybrid, mrna03461.1-v1.0-hybrid, mrna03590.1-v1.0-hybrid, mrna03619.1-v1.0-hybrid, mrna03745.1-v1.0-hybrid, mrna03800.1-v1.0-hybrid, mrna03806.1-v1.0-hybrid, mrna03903.1-v1.0-hybrid, mrna03912.1-v1.0-hybrid, mrna04385.1-v1.0-hybrid, mrna04451.1-v1.0-hybrid, mrna04994.1-v1.0-hybrid, mrna05256.1-v1.0-hybrid, mrna05582.1-v1.0-hybrid, mrna05598.1-v1.0-hybrid, mrna06119.1-v1.0-hybrid, mrna06367.1-v1.0-hybrid, mrna07514.1-v1.0-hybrid, mrna07674.1-v1.0-hybrid, mrna07938.1-v1.0-hybrid, mrna07945.1-v1.0-hybrid, mrna08023.1-v1.0-hybrid, mrna08187.1-v1.0-hybrid, mrna08900.1-v1.0-hybrid, mrna09201.1-v1.0-hybrid, mrna09343.1-v1.0-hybrid, mrna09347.1-v1.0-hybrid, mrna09492.1-v1.0-hybrid, mrna09754.1-v1.0-hybrid, mrna09775.1-v1.0-hybrid, mrna09861.1-v1.0-hybrid, mrna09878.1-v1.0-hybrid, mrna09879.1-v1.0-hybrid, mrna10139.1-v1.0-hybrid, mrna10695.1-v1.0-hybrid, mrna11045.1-v1.0-hybrid, mrna11051.1-v1.0-hybrid, mrna11414.1-v1.0-hybrid, mrna11807.1-v1.0-hybrid, mrna11963.1-v1.0-hybrid, mrna12179.1-v1.0-hybrid, mrna12400.1-v1.0-hybrid, mrna12401.1-v1.0-hybrid, mrna12521.1-v1.0-hybrid, mrna12702.1-v1.0-hybrid, mrna12856.1-v1.0-hybrid, mrna13065.1-v1.0-hybrid, mrna13319.1-v1.0-hybrid, mrna13438.1-v1.0-hybrid, mrna13440.1-v1.0-hybrid, mrna13441.1-v1.0-hybrid, mrna13457.1-v1.0-hybrid, mrna13476.1-v1.0-hybrid, mrna13632.1-v1.0-hybrid, mrna13739.1-v1.0-hybrid, mrna14208.1-v1.0-hybrid, mrna14330.1-v1.0-hybrid, mrna14466.1-v1.0-hybrid, mrna14541.1-v1.0-hybrid, mrna14758.1-v1.0-hybrid, mrna14761.1-v1.0-hybrid, mrna14995.1-v1.0-hybrid, mrna15010.1-v1.0-hybrid, mrna15040.1-v1.0-hybrid, mrna15173.1-v1.0-hybrid, mrna15359.1-v1.0-hybrid, mrna15452.1-v1.0-hybrid, mrna15453.1-v1.0-hybrid, mrna15954.1-v1.0-hybrid, mrna16261.1-v1.0-hybrid, mrna16355.1-v1.0-hybrid, mrna16470.1-v1.0-hybrid, mrna16471.1-v1.0-hybrid, mrna16474.1-v1.0-hybrid, mrna16483.1-v1.0-hybrid, mrna17083.1-v1.0-hybrid, mrna17335.1-v1.0-hybrid, mrna17785.1-v1.0-hybrid, mrna17827.1-v1.0-hybrid, mrna18218.1-v1.0-hybrid, mrna18372.1-v1.0-hybrid, mrna18492.1-v1.0-hybrid, mrna19162.1-v1.0-hybrid, mrna19393.1-v1.0-hybrid, mrna20236.1-v1.0-hybrid, mrna20251.1-v1.0-hybrid, mrna20259.1-v1.0-hybrid, mrna20658.1-v1.0-hybrid, mrna20854.1-v1.0-hybrid, mrna20984.1-v1.0-hybrid, mrna21107.1-v1.0-hybrid, mrna21485.1-v1.0-hybrid, mrna21578.1-v1.0-hybrid, mrna21844.1-v1.0-hybrid, mrna21897.1-v1.0-hybrid, mrna21929.1-v1.0-hybrid, mrna22235.1-v1.0-hybrid, mrna22236.1-v1.0-hybrid, mrna22701.1-v1.0-hybrid, mrna22760.1-v1.0-hybrid, mrna22788.1-v1.0-hybrid, mrna22789.1-v1.0-hybrid, mrna23311.1-v1.0-hybrid, mrna23313.1-v1.0-hybrid, mrna23522.1-v1.0-hybrid, mrna23685.1-v1.0-hybrid, mrna23706.1-v1.0-hybrid, mrna23775.1-v1.0-hybrid, mrna24251.1-v1.0-hybrid, mrna24707.1-v1.0-hybrid, mrna24982.1-v1.0-hybrid, mrna25280.1-v1.0-hybrid, mrna25333.1-v1.0-hybrid, mrna26415.1-v1.0-hybrid, mrna26417.1-v1.0-hybrid, mrna26509.1-v1.0-hybrid, mrna27413.1-v1.0-hybrid, mrna27892.1-v1.0-hybrid, mrna27894.1-v1.0-hybrid, mrna28637.1-v1.0-hybrid, mrna29468.1-v1.0-hybrid, mrna29471.1-v1.0-hybrid, mrna29492.1-v1.0-hybrid, mrna29713.1-v1.0-hybrid, mrna29815.1-v1.0-hybrid, mrna29971.1-v1.0-hybrid, mrna30039.1-v1.0-hybrid, mrna30080.1-v1.0-hybrid, mrna30368.1-v1.0-hybrid, mrna30512.1-v1.0-hybrid, mrna30626.1-v1.0-hybrid, mrna30926.1-v1.0-hybrid, mrna31172.1-v1.0-hybrid, mrna31308.1-v1.0-hybrid, mrna31604.1-v1.0-hybrid, mrna31741.1-v1.0-hybrid, mrna31885.1-v1.0-hybrid, mrna31915.1-v1.0-hybrid, mrna31916.1-v1.0-hybrid